Dimethylallyl diphosphate biosynthesis in Piromyces finnis

Class: Isoprenoid biosynthesis. Proteins placed by automatic annotation (unreviewed entries).

Sub-pathway: dimethylallyl diphosphate from isopentenyl diphosphate
Step 1 of 1: isopentenyl-diphosphate Delta-isomerase (EC 5.3.3.2). Genes: BCR36DRAFT_349887 (A0A1Y1VC04)
  isopentenyl diphosphate = dimethylallyl diphosphate [RHEA:23284]
